Organism: Utricularia gibba
Source: MapMan bin assignment (PLAZA 5.0)

Genes assigned to this bin (1):
- unitig_27.g24849

MapMan bin: Nutrient uptake > metal homeostasis > iron > iron storage > non-haem ferritin
Identifier: 25.4.2.4.1
Parent bin: Nutrient uptake > metal homeostasis > iron > iron storage
